Galactose metabolism in Dryobates pubescens

Class: Carbohydrate metabolism. Proteins placed by automatic annotation (unreviewed entries).

Member: aldose 1-epimerase (EC 5.1.3.3). Genes: N307_07875 (A0A093G4K7)
  alpha-D-glucose = beta-D-glucose [RHEA:10264]
  alpha-D-galactose = beta-D-galactose [RHEA:28675]
Member: UDP-glucose--hexose-1-phosphate uridylyltransferase (EC 2.7.7.12). Genes: N307_05833 (A0A093H2L2)
  alpha-D-galactose 1-phosphate + UDP-alpha-D-glucose = alpha-D-glucose 1-phosphate + UDP-alpha-D-galactose [RHEA:13989]
